# Hepatitis B - Capra hircus (goat)
KEGG pathway chx05161
Organism: Capra hircus (goat) (Eukaryotes > Animals > Mammals > Artiodactyla)
Genes are placed on KEGG's reference pathway by orthology. The organism may not use every step.
Class: Human Diseases > Infectious disease: viral

Hepatitis B virus (HBV) is an enveloped virus and contains a partially double-stranded relaxed circular DNA (RC-DNA) genome. After entry into hepatocytes, HBV RC-DNA is transported to the nucleus and converted into a covalently closed circular molecule cccDNA. The cccDNA is the template for transcription of all viral RNAs including the pregenomic RNA (pgRNA), encoding for 7 viral proteins: large, middle, and small envelope proteins (LHBs, MHBs, and SHBs) that form the surface antigen (HBsAg), the core antigen (HBcAg), the e antigen (HBeAg), the HBV polymerase, and the regulatory protein X (HBx). The pgRNA interacts with the viral polymerase protein to initiate the encapsidation into the core particles. Through endoplasmic reticulum, the core particles finish assembling with the envelope proteins and are released. HBV infection leads to a wide spectrum of liver diseases raging from chronic hepatitis, cirrhosis to hepatocellular carcinoma. The mechanism of liver injury is still not clear. However, HBV proteins target host proteins, involved in a variety of functions, thus regulating transcription, cellular signaling cascades, proliferation, differentiation, and apoptosis.

[Interactions and regulation (reference wiring, genes placed by orthology)]
* TGFB1/TGFB2/TGFB3 activates the complex of TGFBR1 + TGFBR2.
* TGFBR1 activates SMAD3 by phosphorylation.
* SMAD3 changes state to SMAD3.
* SMAD3 induces expression of CDKN1A.
* MAPK10/MAPK9/MAPK8 activates SMAD3 by phosphorylation.
* SMAD3 induces expression of MYC.
* EGR2/EGR3 induces expression of FASLG.
* EGR2/EGR3 binds CREBBP/EP300.
* NFKB1 inhibits NFKB1/RELA.
* NFKB1/RELA induces expression of MMP9 and BCL2.
* NFKB1/RELA dissociates from NFKBIA.
* FASLG activates FAS.
* FAS activates FADD.
* FADD activates CASP8.
* CASP8 activates BID and CASP3.
* PIK3CB group (PIK3CB, PIK3CA, PIK3CD, PIK3R3, PIK3R2, PIK3R1) indirectly activates AKT1/AKT3/AKT2 by phosphorylation.
* AKT1/AKT3/AKT2 activates CHUK/IKBKB/IKBKG by phosphorylation.
* AKT1/AKT3/AKT2 inhibits BAD by phosphorylation.
* CHUK/IKBKB/IKBKG activates NFKBIA.
* TP53 induces expression of BAX, FAS and CDKN1A.
* CDKN1A inhibits the complex of CCNE2/CCNE1 + CDK2 and the complex of CDK2 + CCNA1/CCNA2.
* The complex of CCNE2/CCNE1 + CDK2 activates RB1.
* RB1 dissociates from E2F1/E2F2/E2F3.
* BCL2 inhibits BAX.
* APAF1 activates CASP9.
* APAF1 binds 106501717 [CYC]/102173997 [CYC].
* CASP9 activates CASP3.
* BIRC5 inhibits CASP9 and CASP3.
* ATP6AP1/106502862 [ATPeVS1] binds PRKCA/PRKCB/PRKCG.
* CCNE2/CCNE1 dissociates from RB1.
* JAK1 group (JAK1, JAK2, JAK3, TYK2) activates STAT1 group (STAT1, STAT2, STAT4, STAT5B, STAT6, 102185866 [STAT5A]) and STAT3 by phosphorylation.
* MAPK10/MAPK9/MAPK8 activates JUN and SMAD4.
* NFATC1/NFATC3/NFATC4 induces expression of TNF.
* Calcium cation activates PTK2B.
* PTK2B activates SRC.
* SRC activates GRB2.
* GRB2 activates SOS1/SOS2.
* SOS1/SOS2 activates HRAS/KRAS/NRAS.
* HRAS/KRAS/NRAS activates ARAF/BRAF/RAF1 and MAP3K1.
* ARAF/BRAF/RAF1 activates MAP2K1/MAP2K2 by phosphorylation.
* MAP2K1/MAP2K2 activates MAPK1/MAPK3 by phosphorylation.
* MAPK1/MAPK3 indirectly activates CREB1 group (CREB1, CREB3, CREB3L3, CREB3L4, CREB3L1, CREB3L2, ATF2, ATF4, CREB5, ATF6B) by phosphorylation.
* PRKCA/PRKCB/PRKCG activates ARAF/BRAF/RAF1.
* NFKBIA dissociates from NFKB1/RELA.
* The complex of CREB1 group + ATF2 induces expression of CXCL8 and PCNA.
* JUN/FOS induces expression of MMP9.
* TLR2 activates the complex of MYD88 + TIRAP.
* The complex of MYD88 + TIRAP activates the complex of IRAK1 + IRAK4.
* The complex of IRAK1 + IRAK4 activates TIRAP.
* NFKB1/RELA induces expression of TNF and IL6.
* IRAK4 activates TLR4 and TRAF6.
* TLR4 activates TICAM2.
* TICAM2 activates TICAM1.
* TICAM1 activates TRAF3.
* TRAF3 activates TBK1.
* TRAF6 activates TAB1.
* TLR3 activates TICAM1.
* MAP3K7 activates CHUK/IKBKB/IKBKG, MAP2K1/MAP2K2, MAP2K3/MAP2K6 and MAP2K4/MAP2K7 by phosphorylation.
* CHUK/IKBKB/IKBKG phosphorylates NFKBIA.
* MAP2K3/MAP2K6 activates MAPK12 group (MAPK12, MAPK13, MAPK14, MAPK11) by phosphorylation.
* MAPK12 group activates MAPK10 group (MAPK10, MAPK9, MAPK8, JUN).
* MAP2K1/MAP2K2 activates MAPK12 group and MAPK10/MAPK9/MAPK8 by phosphorylation.
* MAPK10/MAPK9/MAPK8 activates SRC.
* MAPK10/MAPK9/MAPK8 activates MAPK10 group by phosphorylation.
* IFNA group (IFNA, 108635529 [IFNA], 108633160 [IFNA], 102174842 [IFNA], 102179943 [IFNA], 102180761 [IFNA], 102181299 [IFNA], 108636621 [IFNA], 108636627 [IFNA]) activates IFNAR1.
* IFNAR1 indirectly activates the complex of STAT1 + STAT2 by phosphorylation.
* The complex of STAT1 + STAT2 induces expression of MYD88.
* RIGI activates MAVS.
* MAVS activates TRAF3.
* IFIH1 activates MAVS.
* The complex of TBK1 + IKBKE activates IRF3/IRF7 by phosphorylation.
* IRF3/IRF7 induces expression of IFNA group and 102181867 [IFNB] group (102181867 [IFNB], 102189208 [IFNB], 102181595 [IFNB], 108636544 [IFNB], 108636629 [IFNB], 108636632 [IFNB], 108636634 [IFNB], 108633243 [IFNB]).

[Genes]
* HSPG2 (102188640): basement membrane-specific heparan sulfate proteoglycan core protein [K06255]
* SLC10A1 (102177168): sodium/bile acid cotransporter [K14341]
* TGFB1 (102191364): transforming growth factor beta-1 proprotein precursor [K13375]
* TGFB2 (100861228): transforming growth factor beta-2 isoform X1 [K13376]
* TGFB3 (102189962): transforming growth factor beta-3 [K13377]
* TGFBR1 (102187767): TGF-beta receptor type-1 isoform X1 [K04674; EC 2.7.11.30]
* TGFBR2 (100861300): LOW QUALITY PROTEIN: TGF-beta receptor type-2 [K04388; EC 2.7.11.30]
* SMAD3 (102169293): mothers against decapentaplegic homolog 3 isoform X1 [K23605]
* CDKN1A (102179898): cyclin-dependent kinase inhibitor 1 [K06625]
* MAPK10 (102182774): mitogen-activated protein kinase 10 isoform X1 [K04440; EC 2.7.11.24]
* MAPK9 (102170408): mitogen-activated protein kinase 9 isoform X1 [K04440; EC 2.7.11.24]
* MAPK8 (100861087): mitogen-activated protein kinase 8 isoform X1 [K04440; EC 2.7.11.24]
* MYC (102171262): myc proto-oncogene protein [K04377]
* EGR2 (102174905): E3 SUMO-protein ligase EGR2 [K12496]
* EGR3 (106501825): early growth response protein 3 isoform X1 [K12497]
* CREBBP (102187824): CREB-binding protein [K04498; EC 2.3.1.48]
* EP300 (102187383): histone acetyltransferase p300 isoform X1 [K04498; EC 2.3.1.48]
* FASLG (102178753): tumor necrosis factor ligand superfamily member 6 [K04389]
* DDB1 (102173071): DNA damage-binding protein 1 [K10610]
* DDB2 (102171356): DNA damage-binding protein 2 isoform X1 [K10140]
* MAP3K1 (102187530): mitogen-activated protein kinase kinase kinase 1 isoform X2 [K04416; EC 2.7.11.25]
* YWHAQ (102186877): 14-3-3 protein theta [K16197]
* YWHAZ (102175223): 14-3-3 protein zeta/delta [K16197]
* YWHAB (102172459): 14-3-3 protein beta/alpha [K16197]
* MAP2K4 (102175799): dual specificity mitogen-activated protein kinase kinase 4 isoform X1 [K04430; EC 2.7.12.2]
* PIK3CB (102185042): phosphatidylinositol 4,5-bisphosphate 3-kinase catalytic subunit beta isoform [K00922; EC 2.7.1.153]
* PIK3CA (102168391): phosphatidylinositol 4,5-bisphosphate 3-kinase catalytic subunit alpha isoform [K00922; EC 2.7.1.153]
* PIK3CD (102177551): phosphatidylinositol 4,5-bisphosphate 3-kinase catalytic subunit delta isoform isoform X1 [K00922; EC 2.7.1.153]
* PIK3R3 (102179343): phosphatidylinositol 3-kinase regulatory subunit gamma [K02649]
* PIK3R2 (102170135): phosphatidylinositol 3-kinase regulatory subunit beta isoform X1 [K02649]
* PIK3R1 (102188710): phosphatidylinositol 3-kinase regulatory subunit alpha isoform X1 [K02649]
* AKT1 (100860904): RAC-alpha serine/threonine-protein kinase [K04456; EC 2.7.11.1]
* AKT3 (102174051): RAC-gamma serine/threonine-protein kinase isoform X1 [K04456; EC 2.7.11.1]
* AKT2 (102187521): RAC-beta serine/threonine-protein kinase [K04456; EC 2.7.11.1]
* CHUK (102181262): inhibitor of nuclear factor kappa-B kinase subunit alpha isoform X1 [K04467; EC 2.7.11.10]
* IKBKB (102177406): inhibitor of nuclear factor kappa-B kinase subunit beta isoform X1 [K07209; EC 2.7.11.10]
* IKBKG (102171591): NF-kappa-B essential modulator isoform X1 [K07210]
* NFKBIA (102169137): NF-kappa-B inhibitor alpha [K04734]
* NFKB1 (102175660): nuclear factor NF-kappa-B p105 subunit isoform X1 [K02580]
* RELA (102174096): transcription factor p65 [K04735]
* MMP9 (102168469): matrix metalloproteinase-9 precursor [K01403; EC 3.4.24.35]
* BCL2 (100861254): apoptosis regulator Bcl-2 [K02161]
* BAD (102189930): bcl2-associated agonist of cell death [K02158]
* FAS (102180451): tumor necrosis factor receptor superfamily member 6 precursor [K04390]
* FADD (102170760): FAS-associated death domain protein [K02373]
* CASP8 (102169919): caspase-8 isoform X1 [K04398; EC 3.4.22.61]
* BID (102176106): BH3-interacting domain death agonist [K04726]
* BAX (100846984): apoptosis regulator BAX isoform X3 [K02159]
* APAF1 (102188830): apoptotic protease-activating factor 1 [K02084]
* 106501717: cytochrome c [K08738]
* 102173997: cytochrome c [K08738]
* CASP9 (102174681): caspase-9 [K04399; EC 3.4.22.62]
* CASP3 (102177031): caspase-3 [K02187; EC 3.4.22.56]
* BIRC5 (102180077): baculoviral IAP repeat-containing protein 5 [K08731]
* TP53 (102169621): cellular tumor antigen p53 [K04451]
* CCNA1 (102176051): cyclin-A1 [K06627]
* CCNA2 (102190390): cyclin-A2 [K06627]
* CDK2 (100860751): cyclin-dependent kinase 2 [K02206; EC 2.7.11.22]
* CCNE2 (102185672): G1/S-specific cyclin-E2 [K06626]
* CCNE1 (102184185): G1/S-specific cyclin-E1 [K06626]
* RB1 (102183886): retinoblastoma-associated protein [K06618]
* E2F1 (102173018): transcription factor E2F1 [K17454]
* E2F2 (102186169): transcription factor E2F2 [K09389]
* E2F3 (102169535): transcription factor E2F3 isoform X1 [K06620]
* ATP6AP1 (108635054): V-type proton ATPase subunit S1 [K03662]
* 106502862: V-type H+-transporting ATPase S1 subunit [K03662]
* PRKCA (102180890): protein kinase C alpha type [K02677; EC 2.7.11.13]
* PRKCB (102172114): protein kinase C beta type isoform X2 [K19662; EC 2.7.11.13]
* PRKCG (102175984): protein kinase C gamma type [K19663; EC 2.7.11.13]
* NFATC1 (102188180): nuclear factor of activated T-cells, cytoplasmic 1 isoform X1 [K04446]
* NFATC3 (102180958): nuclear factor of activated T-cells, cytoplasmic 3 isoform X1 [K17333]
* NFATC4 (102184725): nuclear factor of activated T-cells, cytoplasmic 4 [K17334]
* TNF (100861232): tumor necrosis factor [K03156]
* JAK1 (102182846): tyrosine-protein kinase JAK1 [K11217; EC 2.7.10.2]
* JAK2 (102180670): tyrosine-protein kinase JAK2 [K04447; EC 2.7.10.2]
* JAK3 (102171504): tyrosine-protein kinase JAK3 [K11218; EC 2.7.10.2]
* TYK2 (102188492): non-receptor tyrosine-protein kinase TYK2 [K11219; EC 2.7.10.2]
* STAT3 (102186154): signal transducer and activator of transcription 3 [K04692]
* STAT1 (102189170): signal transducer and activator of transcription 1-alpha/beta [K11220]
* STAT2 (102190301): signal transducer and activator of transcription 2 [K11221]
* STAT4 (102189443): signal transducer and activator of transcription 4 [K11222]
* 102185866: signal transducer and activator of transcription 5A [K11223]
* STAT5B (102176415): signal transducer and activator of transcription 5B isoform X1 [K11224]
* STAT6 (102180571): signal transducer and activator of transcription 6 [K11225]
* VDAC3 (102176666): voltage-dependent anion-selective channel protein 3 isoform X1 [K15041]
* PTK2B (102184810): protein-tyrosine kinase 2-beta isoform X1 [K05871; EC 2.7.10.2]
* SRC (102182890): proto-oncogene tyrosine-protein kinase Src isoform X1 [K05704; EC 2.7.10.2]
* GRB2 (102170356): growth factor receptor-bound protein 2 [K04364]
* SOS1 (102185660): son of sevenless homolog 1 isoform X1 [K03099]
* SOS2 (102184154): son of sevenless homolog 2 [K03099]
* HRAS (102186668): GTPase HRas isoform X1 [K02833]
* KRAS (102172519): GTPase KRas isoform X1 [K07827]
* NRAS (102187180): GTPase NRas [K07828]
* JUN (102185423): transcription factor AP-1 [K04448]
* SMAD4 (100861019): mothers against decapentaplegic homolog 4 isoform X1 [K04501]
* ATF2 (102180634): LOW QUALITY PROTEIN: cyclic AMP-dependent transcription factor ATF-2 [K04450]
* CREB1 (102186065): cyclic AMP-responsive element-binding protein 1 isoform X1 [K05870]
* CREB3 (102180221): cyclic AMP-responsive element-binding protein 3 isoform X1 [K09048]
* CREB3L3 (102174829): cyclic AMP-responsive element-binding protein 3-like protein 3 isoform X1 [K09048]
* CREB3L4 (102183745): cyclic AMP-responsive element-binding protein 3-like protein 4 isoform X1 [K09048]
* CREB3L1 (102183893): cyclic AMP-responsive element-binding protein 3-like protein 1 [K09048]
* CREB3L2 (102170199): cyclic AMP-responsive element-binding protein 3-like protein 2 [K09048]
* ATF4 (102185072): cyclic AMP-dependent transcription factor ATF-4 [K04374]
* CREB5 (102190378): cyclic AMP-responsive element-binding protein 5 isoform X1 [K09047]
* ATF6B (102171671): cyclic AMP-dependent transcription factor ATF-6 beta isoform X1 [K09049]
* CXCL8 (102178438): interleukin-8 [K10030]
* PCNA (102172276): proliferating cell nuclear antigen [K04802]
* ARAF (102169370): serine/threonine-protein kinase A-Raf isoform X1 [K08845; EC 2.7.11.1]
* BRAF (102174360): serine/threonine-protein kinase B-raf isoform X1 [K04365; EC 2.7.11.1]
* RAF1 (108638619): RAF proto-oncogene serine/threonine-protein kinase [K04366; EC 2.7.11.1]
* MAP2K1 (102190520): dual specificity mitogen-activated protein kinase kinase 1 isoform X4 [K04368; EC 2.7.12.2]
* MAP2K2 (102175285): dual specificity mitogen-activated protein kinase kinase 2 [K04369; EC 2.7.12.2]
* MAPK1 (102186040): mitogen-activated protein kinase 1 [K04371; EC 2.7.11.24]
* MAPK3 (102188824): mitogen-activated protein kinase 3 [K04371; EC 2.7.11.24]
* FOS (102171520): proto-oncogene c-Fos [K04379]
* ELK1 (102170129): ETS domain-containing protein Elk-1 [K04375]
* TLR2 (100860747): toll-like receptor 2 precursor [K10159]
* MYD88 (102174883): myeloid differentiation primary response protein MyD88 isoform X1 [K04729]
* TIRAP (102184789): toll/interleukin-1 receptor domain-containing adapter protein isoform X1 [K05403]
* TLR4 (100860955): toll-like receptor 4 precursor [K10160]
* IRAK4 (102171575): interleukin-1 receptor-associated kinase 4 [K04733; EC 2.7.11.1]
* IRAK1 (102177432): interleukin-1 receptor-associated kinase 1 [K04730; EC 2.7.11.1]
* TRAF6 (102172830): TNF receptor-associated factor 6 isoform X1 [K03175; EC 2.3.2.27]
* TAB1 (102185161): TGF-beta-activated kinase 1 and MAP3K7-binding protein 1 [K04403]
* TAB2 (102187405): TGF-beta-activated kinase 1 and MAP3K7-binding protein 2 [K04404]
* MAP3K7 (102172719): mitogen-activated protein kinase kinase kinase 7 isoform X2 [K04427; EC 2.7.11.25]
* IL6 (100860785): interleukin-6 precursor [K05405]
* MAP2K3 (102173967): dual specificity mitogen-activated protein kinase kinase 3 [K04432; EC 2.7.12.2]
* MAP2K6 (102169516): dual specificity mitogen-activated protein kinase kinase 6 isoform X1 [K04433; EC 2.7.12.2]
* MAPK12 (102180926): mitogen-activated protein kinase 12 isoform X1 [K04441; EC 2.7.11.24]
* MAPK13 (100860996): mitogen-activated protein kinase 13 [K04441; EC 2.7.11.24]
* MAPK14 (102189174): mitogen-activated protein kinase 14 isoform X1 [K04441; EC 2.7.11.24]
* MAPK11 (102184510): mitogen-activated protein kinase 11 isoform X1 [K04441; EC 2.7.11.24]
* MAP2K7 (102173178): dual specificity mitogen-activated protein kinase kinase 7 isoform X1 [K04431; EC 2.7.12.2]
* TICAM2 (108636847): TIR domain-containing adapter molecule 2 [K05409]
* TLR3 (102182757): toll-like receptor 3 isoform X1 [K05401]
* TICAM1 (102170774): TIR domain-containing adapter molecule 1 [K05842]
* RIGI (102183788): probable ATP-dependent RNA helicase DDX58 [K12646; EC 5.6.2.6]
* IFIH1 (102183188): interferon-induced helicase C domain-containing protein 1 [K12647; EC 5.6.2.6]
* MAVS (102178286): mitochondrial antiviral-signaling protein isoform X1 [K12648]
* TRAF3 (102171742): TNF receptor-associated factor 3 [K03174]
* IKBKE (102183809): inhibitor of nuclear factor kappa-B kinase subunit epsilon isoform X1 [K07211; EC 2.7.11.10]
* TBK1 (102181474): serine/threonine-protein kinase TBK1 [K05410; EC 2.7.11.10]
* DDX3X (102171588): ATP-dependent RNA helicase DDX3X isoform X1 [K11594; EC 5.6.2.7]
* 108634620: ATP-dependent RNA helicase DDX3X-like [K11594; EC 5.6.2.7]
* IRF3 (102171811): interferon regulatory factor 3 isoform X1 [K05411]
* IRF7 (106503773): interferon regulatory factor 7 [K09447]
* 108635529: interferon alpha [K05414]
* 108633160: interferon alpha [K05414]
* IFNA (100860850): interferon-alpha precursor [K05414]
* 102174842: interferon alpha [K05414]
* 102179943: interferon alpha [K05414]
* 102180761: interferon alpha [K05414]
* 102181299: interferon alpha [K05414]
* 108636621: interferon alpha [K05414]
* 108636627: interferon alpha [K05414]
* 102181867: interferon beta [K05415]
* 102189208: interferon beta [K05415]
* 102181595: interferon beta [K05415]
* 108636544: interferon beta [K05415]
* 108636629: interferon beta [K05415]
* 108636632: interferon beta [K05415]
* 108636634: interferon beta [K05415]
* 108633243: interferon beta [K05415]
* IFNAR1 (102191552): interferon alpha/beta receptor 1 [K05130]

[Compounds on the reference map, across all species]
Calcium cation

[Related pathways]
* MAPK signaling pathway; NF-kappa B signaling pathway; Cell cycle; p53 signaling pathway; PI3K-Akt signaling pathway; Apoptosis; Toll-like receptor signaling pathway; RIG-I-like receptor signaling pathway; JAK-STAT signaling pathway

[References]
* Caballero A et al. Hepatitis B virus: The challenge of an ancient virus with multiple faces and a remarkable replication strategy. Antiviral Res 158:34-44 (2018) doi:10.1016/j.antiviral.2018.07.019
* Walsh R and Locarnini S. Hepatitis B precore protein: pathogenic potential and therapeutic promise. Yonsei Med J 53:875-85 (2012) doi:10.3349/ymj.2012.53.5.875
* Liang TJ et al. Present and future therapies of hepatitis B: From discovery to cure. Hepatology 62:1893-908 (2015) doi:10.1002/hep.28025
* Morikawa K et al. Viral life cycle of hepatitis B virus: Host factors and druggable targets. Hepatol Res 46:871-7 (2016) doi:10.1111/hepr.12650
* Feitelson MA et al. Putative roles of hepatitis B x antigen in the pathogenesis of chronic liver disease. Cancer Lett 286:69-79 (2009) doi:10.1016/j.canlet.2008.12.010
* Murata M et al. Hepatitis B virus X protein shifts human hepatic transforming growth factor (TGF)-beta signaling from tumor suppression to oncogenesis in early chronic hepatitis B. Hepatology 49:1203-17 (2009) doi:10.1002/hep.22765
* Yoo YG and Lee MO. Hepatitis B virus X protein induces expression of Fas ligand gene through enhancing transcriptional activity of early growth response factor. J Biol Chem 279:36242-9 (2004) doi:10.1074/jbc.M401290200
* Zhang X et al. Effects of hepatitis B virus X protein on the development of liver cancer. J Lab Clin Med 147:58-66 (2006) doi:10.1016/j.lab.2005.10.003
* Benhenda S et al. Hepatitis B virus X protein molecular functions and its role in virus life cycle and pathogenesis. Adv Cancer Res 103:75-109 (2009) doi:10.1016/S0065-230X(09)03004-8
* Benhenda S et al. Liver cell transformation in chronic HBV infection. Viruses 1:630-46 (2009) doi:10.3390/v1030630
* Diao J et al. X protein of hepatitis B virus inhibits Fas-mediated apoptosis and is associated with up-regulation of the SAPK/JNK pathway. J Biol Chem 276:8328-40 (2001) doi:10.1074/jbc.M006026200
* Park NH et al. Chronic hepatitis B in hepatocarcinogenesis. Postgrad Med J 82:507-15 (2006) doi:10.1136/pgmj.2006.047431
* Lin S and Zhang YJ. Interference of Apoptosis by Hepatitis B Virus. Viruses 9:E230 (2017) doi:10.3390/v9080230
* Zhang X et al. Hepatitis B virus X protein upregulates survivin expression in hepatoma tissues. J Med Virol 77:374-81 (2005) doi:10.1002/jmv.20466
* Kim HJ et al. Hepatitis B virus X protein induces apoptosis by enhancing translocation of Bax to mitochondria. IUBMB Life 60:473-80 (2008) doi:10.1002/iub.68
* Ng SA and Lee C. Hepatitis B virus X gene and hepatocarcinogenesis. J Gastroenterol 46:974-90 (2011) doi:10.1007/s00535-011-0415-9
* Cong YS et al. The hepatitis B virus X-associated protein, XAP3, is a protein kinase C-binding protein. J Biol Chem 272:16482-9 (1997) PMID:9195957
* Panteva M et al. Hepatitis viruses and the MAPK pathway: is this a survival strategy? Virus Res 92:131-40 (2003) doi:10.1016/S0168-1702(02)00356-8
* Lee YH and Yun Y. HBx protein of hepatitis B virus activates Jak1-STAT signaling. J Biol Chem 273:25510-5 (1998) PMID:9738022
* Tan A et al. Viral hepatocarcinogenesis: from infection to cancer. Liver Int 28:175-88 (2008) doi:10.1111/j.1478-3231.2007.01652.x
* Chami M et al. Cytobiological consequences of calcium-signaling alterations induced by human viral proteins. Biochim Biophys Acta 1763:1344-62 (2006) doi:10.1016/j.bbamcr.2006.09.025
* Ganem D. Virology. The X files--one step closer to closure. Science 294:2299-300 (2001) doi:10.1126/science.1067850
* Chung TW et al. Hepatitis B viral HBx induces matrix metalloproteinase-9 gene expression through activation of ERK and PI-3K/AKT pathways: involvement of invasive potential. FASEB J 18:1123-5 (2004) doi:10.1096/fj.03-1429fje
* Gurtsevitch VE. Human oncogenic viruses: hepatitis B and hepatitis C viruses and their role in hepatocarcinogenesis. Biochemistry (Mosc) 73:504-13 (2008) doi:10.1134/S0006297908050039
* Schadler S and Hildt E. HBV life cycle: entry and morphogenesis. Viruses 1:185-209 (2009) doi:10.3390/v1020185
* Ortega-Prieto AM and Dorner M. Immune Evasion Strategies during Chronic Hepatitis B and C Virus Infection. Vaccines (Basel) 5:E24 (2017) doi:10.3390/vaccines5030024
* Nosratabadi R et al. Innate immunity related pathogen recognition receptors and chronic hepatitis B infection. Mol Immunol 90:64-73 (2017) doi:10.1016/j.molimm.2017.07.002
* Bagheri V et al. Can Toll-Like Receptor (TLR) 2 be considered as a new target for immunotherapy against hepatitis B infection? Hum Immunol 75:549-54 (2014) doi:10.1016/j.humimm.2014.02.018
* Zhang E and Lu M. Toll-like receptor (TLR)-mediated innate immune responses in the control of hepatitis B virus (HBV) infection. Med Microbiol Immunol 204:11-20 (2015) doi:10.1007/s00430-014-0370-1
* Yu S et al. Hepatitis B virus polymerase inhibits RIG-I- and Toll-like receptor 3-mediated beta interferon induction in human hepatocytes through interference with interferon regulatory factor 3 activation and dampening of the interaction between TBK1/IKKepsilon and DDX3. J Gen Virol 91:2080-90 (2010) doi:10.1099/vir.0.020552-0
* Revill P and Yuan Z. New insights into how HBV manipulates the innate immune response to establish acute and persistent infection. Antivir Ther 18:1-15 (2013) doi:10.3851/IMP2542
* Hopcraft SE and Damania B. Tumour viruses and innate immunity. Philos Trans R Soc Lond B Biol Sci 372:20160267 (2017) doi:10.1098/rstb.2016.0267
* Dandri M and Locarnini S. New insight in the pathobiology of hepatitis B virus infection. Gut 61 Suppl 1:i6-17 (2012) doi:10.1136/gutjnl-2012-302056
